One subsystem of AGORA2 Lactobacillus casei ERR2221304, a genome-scale metabolic model of Lactobacillus casei ERR2221304, version 2.01: 9 reactions and 7 genes.
Reactions are grouped by the subsystem they have in other AGORA2 strains.

- 5-Deoxyadenosine + Water -> 5-deoxyribose + Adenine in the cytoplasm. 5-deoxyadenosine nuclosidase, no gene assigned.
- 2-Oxoglutarate + erythro-4-hydroxy-L-glutamate(1-) -> 4-hydroxy-2-oxoglutarate(2-) + L-glutamate in the cytoplasm. L-Erythro-4-Hydroxyglutamate:2-Oxoglutarate Aminotransferase (EC 2.6.1.1), encoded by ERR2221304.contigs.RAST.CDS.2167. MetaNetX MNXR33771.
- 4-hydroxy-2-oxoglutarate(2-) <-> glyoxylate + Pyruvate in the cytoplasm. 2-dehydro-3-deoxy-phosphogluconate aldolase (EC 4.1.2.14), encoded by ERR2221304.contigs.RAST.CDS.2094 and ERR2221304.contigs.RAST.CDS.2094. MetaNetX MNXR1487.
- ATP + L-glutamate -> ADP + L-Glutamate 5-phosphate in the cytoplasm. glutamate 5-kinase (EC 2.7.2.11), encoded by ERR2221304.contigs.RAST.CDS.512. MetaNetX MNXR32778.
- L-Glutamate 5-phosphate + proton + Nicotinamide adenine dinucleotide phosphate - reduced <-> L-Glutamate 5-semialdehyde + Nicotinamide adenine dinucleotide phosphate + hydrogenphosphate in the cytoplasm. Glutamate-5-semialdehyde dehydrogenase, reversible (EC 1.2.1.41), encoded by ERR2221304.contigs.RAST.CDS.511. MetaNetX MNXR2454.
- 5-Methylthioadenosine + Water -> 5-Methylthio-D-ribose + Adenine in the cytoplasm. methylthioadenosine nucleosidase (EC 3.2.2.16), encoded by ERR2221304.contigs.RAST.CDS.2443 and ERR2221304.contigs.RAST.CDS.2443. MetaNetX MNXR3638.
- Ornithine -> Ammonium + L-proline in the cytoplasm. ornithine cyclodeaminase (EC 4.3.1.12), encoded by ERR2221304.contigs.RAST.CDS.2066. MetaNetX MNXR83536.
- Nicotinamide adenine dinucleotide phosphate + L-proline <-> 1-Pyrroline-5-carboxylate + 2 proton + Nicotinamide adenine dinucleotide phosphate - reduced in the cytoplasm. L-ProlineNADP+ 5-oxidoreductase (EC 1.5.1.2), encoded by ERR2221304.contigs.RAST.CDS.705. MetaNetX MNXR7299.
- Nicotinamide adenine dinucleotide + L-proline -> 1-Pyrroline-5-carboxylate + 2 proton + Nicotinamide adenine dinucleotide - reduced in the cytoplasm. L-ProlineNAD+ 5-Oxidoreductase (EC 1.5.1.2, 1.5.99.8), encoded by ERR2221304.contigs.RAST.CDS.705. Rhea 14108; KEGG R01248; MetaNetX MNXR102303.

Subsystem: Arginine and proline metabolism